GDP-L-fucose biosynthesis via de novo pathway in Atta colombica

Class: Nucleotide-sugar biosynthesis. Proteins placed by automatic annotation (unreviewed entries).

Other members. Genes: ALC53_14167 (A0A195ATF3), ALC53_13725 (A0A195AUC8)
